Organism: Gymnodraco acuticeps. Proteins placed by automatic annotation (unreviewed entries).

Other members. Genes: papss1 (A0A6P8V7Z1), LOC117560894 (A0A6P8W8V1)

Pathway: sulfate assimilation (sulfur metabolism) in Gymnodraco acuticeps.
